Organism: Labilibaculum manganireducens. Proteins placed by automatic annotation (unreviewed entries).

Sub-pathway: N(2)-acetyl-L-ornithine from L-glutamate
Step 2 of 4: acetylglutamate kinase (EC 2.7.2.8). Genes: argB (BZG01_14880, A0A2N3I195)
  N-acetyl-L-glutamate + ATP = N-acetyl-L-glutamyl 5-phosphate + ADP [RHEA:14629]
Step 3 of 4: N-acetyl-gamma-glutamyl-phosphate reductase (EC 1.2.1.38). Genes: argC (BZG01_14890, A0A2N3I1F2)
  N-acetyl-L-glutamate 5-semialdehyde + phosphate + NADP(+) = N-acetyl-L-glutamyl 5-phosphate + NADPH + H(+) [RHEA:21588]

Sub-pathway: carbamoyl phosphate from bicarbonate
Step 1 of 1: carbamoyl-phosphate synthase (glutamine-hydrolyzing) (EC 6.3.5.5). Genes: carA (BZG01_14865, A0A2N3I178)
  hydrogencarbonate + L-glutamine + 2 ATP + H2O = carbamoyl phosphate + L-glutamate + 2 ADP + phosphate + 2 H(+) [RHEA:18633]
  L-glutamine + H2O = L-glutamate + NH4(+) [RHEA:15889]

Sub-pathway: L-arginine from L-ornithine and carbamoyl phosphate
Step 3 of 3: argininosuccinate lyase (EC 4.3.2.1). Genes: argH (BZG01_14870, A0A2N3I180)
  2-(N(omega)-L-arginino)succinate = fumarate + L-arginine [RHEA:24020]

Not placed at a step:
Other members. Genes: BZG01_14895 (A0A2N3I191)

Pathway: L-arginine biosynthesis (amino-acid biosynthesis) in Labilibaculum manganireducens.
